# Photosynthesis > photophosphorylation > photosystem II > photosynthetic acclimation > non-photochemical quenching (NPQ) > qE/qZ-type quenching > xanthophyll cycle > zeaxanthin epoxidase (ZEP)

Organism: Triticum dicoccoides
Source: MapMan bin assignment (PLAZA 5.0)

Genes assigned to this bin (2):
- TRIDC2AG046080
- TRIDC2BG049050

Identifier: 1.1.1.5.3.1.2.2
Parent bin: Photosynthesis > photophosphorylation > photosystem II > photosynthetic acclimation > non-photochemical quenching (NPQ) > qE/qZ-type quenching > xanthophyll cycle
